CDP-diacylglycerol biosynthesis in Histidinibacterium lentulum

Class: Phospholipid metabolism. Proteins placed by automatic annotation (unreviewed entries).

Sub-pathway: CDP-diacylglycerol from sn-glycerol 3-phosphate
Step 1 of 3: glycerol-3-phosphate 1-O-acyltransferase (EC 2.3.1.15). Genes: EAT49_11495 (A0A3N2R0Z1)
  sn-glycerol 3-phosphate + an acyl-CoA = a 1-acyl-sn-glycero-3-phosphate + CoA [RHEA:15325]
Step 3 of 3: phosphatidate cytidylyltransferase (EC 2.7.7.41). Genes: EAT49_02105 (A0A3N2R9W2)
  a 1,2-diacyl-sn-glycero-3-phosphate + CTP + H(+) = a CDP-1,2-diacyl-sn-glycerol + diphosphate [RHEA:16229]
